Organism: Allium sativum
Source: MapMan bin assignment (PLAZA 5.0)

Genes assigned to this bin (2):
- Asa5G00159
- Asa6G04392

MapMan bin: Lipid metabolism > lipid degradation > fatty acid degradation > core beta-oxidation > 3-ketoacyl-CoA thiolase (KAT)
Identifier: 5.7.3.2.3
Parent bin: Lipid metabolism > lipid degradation > fatty acid degradation > core beta-oxidation
